One subsystem of AGORA2 Thermus scotoductus SA 01, a genome-scale metabolic model of Thermus scotoductus SA 01, version 2.01: 3 reactions and 4 genes.

1. 4-Hydroxy-L-threonine synthase, EC 4.2.3.1
   H2O + O-Phospho-4-hydroxy-L-threonine => 4-Hydroxy-L-threonine + phosphate  (cytosol)
   Genes: TSC_RS09595
   MetaNetX MNXR239

2. Erythrose 4-phosphate dehydrogenase, EC 1.2.1.72
   D-Erythrose 4-phosphate + H2O + NAD+ <=> 4-Phospho-D-erythronate + 2 H+ + NADH  (cytosol)
   Genes: TSC_RS06680
   MetaNetX MNXR1822

3. Pyridoxine biosynthesis glutamine amidotransferase, EC 2.4.2.-
   Glyceraldehyde 3-phosphate + L-glutamine + D-ribulose 5-phosphate(2-) => L-glutamate + 3 H2O + H+ + phosphate + Pyridoxal 5-phosphate  (cytosol)
   Genes: TSC_RS07620 or TSC_RS07635
   MetaNetX MNXR79873

Subsystem: Vitamin B6 metabolism